Organism: Tursiops truncatus. Proteins placed by automatic annotation (unreviewed entries).

Member: phosphatidylinositol-4,5-bisphosphate 3-kinase (EC 2.7.1.153). Genes: PIK3CA (A0A6J3RC01)
  a 1,2-diacyl-sn-glycero-3-phospho-(1D-myo-inositol-4,5-bisphosphate) + ATP = a 1,2-diacyl-sn-glycero-3-phospho-(1D-myo-inositol-3,4,5-trisphosphate) + ADP + H(+) [RHEA:21292]
Member: phosphatidylinositol-4,5-bisphosphate 3-kinase (EC 2.7.1.153); phosphatidylinositol 3-kinase (EC 2.7.1.137). Genes: PIK3CD (A0A6J3QBN8)
  a 1,2-diacyl-sn-glycero-3-phospho-(1D-myo-inositol-4,5-bisphosphate) + ATP = a 1,2-diacyl-sn-glycero-3-phospho-(1D-myo-inositol-3,4,5-trisphosphate) + ADP + H(+) [RHEA:21292]
  a 1,2-diacyl-sn-glycero-3-phospho-(1D-myo-inositol) + ATP = a 1,2-diacyl-sn-glycero-3-phospho-(1D-myo-inositol-3-phosphate) + ADP + H(+) [RHEA:12709]
  1-octadecanoyl-2-(5Z,8Z,11Z,14Z)-eicosatetraenoyl-sn-glycero-3-phospho-1D-myo-inositol 4,5-bisphosphate + ATP = 1-octadecanoyl-2-(5Z,8Z,11Z,14Z-eicosatetraenoyl)-sn-glycero-3-phospho-(1D-myo-inositol 3,4,5-triphosphate) + ADP + H(+) [RHEA:43396]
Member: phosphatidylinositol-4,5-bisphosphate 3-kinase (EC 2.7.1.153); non-specific serine/threonine protein kinase (EC 2.7.11.1); phosphatidylinositol 3-kinase (EC 2.7.1.137); phosphatidylinositol-4-phosphate 3-kinase (EC 2.7.1.154). Genes: PIK3CG (A0A2U4BSH5)
  a 1,2-diacyl-sn-glycero-3-phospho-(1D-myo-inositol-4,5-bisphosphate) + ATP = a 1,2-diacyl-sn-glycero-3-phospho-(1D-myo-inositol-3,4,5-trisphosphate) + ADP + H(+) [RHEA:21292]
  L-seryl-[protein] + ATP = O-phospho-L-seryl-[protein] + ADP + H(+) [RHEA:17989]
  a 1,2-diacyl-sn-glycero-3-phospho-(1D-myo-inositol) + ATP = a 1,2-diacyl-sn-glycero-3-phospho-(1D-myo-inositol-3-phosphate) + ADP + H(+) [RHEA:12709]
  a 1,2-diacyl-sn-glycero-3-phospho-(1D-myo-inositol 4-phosphate) + ATP = a 1,2-diacyl-sn-glycero-3-phospho-(1D-myo-inositol-3,4-bisphosphate) + ADP + H(+) [RHEA:18373]
Member: phosphatidylinositol-4,5-bisphosphate 3-kinase (EC 2.7.1.153); non-specific serine/threonine protein kinase (EC 2.7.11.1). Genes: PIK3CB (A0A2U4B9B3)
  a 1,2-diacyl-sn-glycero-3-phospho-(1D-myo-inositol-4,5-bisphosphate) + ATP = a 1,2-diacyl-sn-glycero-3-phospho-(1D-myo-inositol-3,4,5-trisphosphate) + ADP + H(+) [RHEA:21292]
  L-seryl-[protein] + ATP = O-phospho-L-seryl-[protein] + ADP + H(+) [RHEA:17989]
  1-octadecanoyl-2-(5Z,8Z,11Z,14Z)-eicosatetraenoyl-sn-glycero-3-phospho-1D-myo-inositol 4,5-bisphosphate + ATP = 1-octadecanoyl-2-(5Z,8Z,11Z,14Z-eicosatetraenoyl)-sn-glycero-3-phospho-(1D-myo-inositol 3,4,5-triphosphate) + ADP + H(+) [RHEA:43396]
Member: phosphatidylinositol-4,5-bisphosphate 3-kinase (EC 2.7.1.153); non-specific serine/threonine protein kinase (EC 2.7.11.1); phosphatidylinositol 3-kinase (EC 2.7.1.137). Genes: PIK3CA (A0A6J3R9V8)
  a 1,2-diacyl-sn-glycero-3-phospho-(1D-myo-inositol-4,5-bisphosphate) + ATP = a 1,2-diacyl-sn-glycero-3-phospho-(1D-myo-inositol-3,4,5-trisphosphate) + ADP + H(+) [RHEA:21292]
  L-seryl-[protein] + ATP = O-phospho-L-seryl-[protein] + ADP + H(+) [RHEA:17989]
  1-octadecanoyl-2-(5Z,8Z,11Z,14Z)-eicosatetraenoyl-sn-glycero-3-phospho-1D-myo-inositol 4,5-bisphosphate + ATP = 1-octadecanoyl-2-(5Z,8Z,11Z,14Z-eicosatetraenoyl)-sn-glycero-3-phospho-(1D-myo-inositol 3,4,5-triphosphate) + ADP + H(+) [RHEA:43396]
  a 1,2-diacyl-sn-glycero-3-phospho-(1D-myo-inositol) + ATP = a 1,2-diacyl-sn-glycero-3-phospho-(1D-myo-inositol-3-phosphate) + ADP + H(+) [RHEA:12709]
  1,2-dioctanoyl-sn-glycero-3-phospho-(1D-myo-inositol-4,5-bisphosphate) + ATP = 1,2-dioctanoyl-sn-glycero-3-phospho-(1D-myo-inositol-3,4,5-trisphosphate) + ADP + H(+) [RHEA:55632]
Member: phosphatidylinositol-4,5-bisphosphate 3-kinase (EC 2.7.1.153); phosphatidylinositol 3-kinase (EC 2.7.1.137). Genes: PIK3CD (A0A6J3QBD9)
  a 1,2-diacyl-sn-glycero-3-phospho-(1D-myo-inositol-4,5-bisphosphate) + ATP = a 1,2-diacyl-sn-glycero-3-phospho-(1D-myo-inositol-3,4,5-trisphosphate) + ADP + H(+) [RHEA:21292]
  1-octadecanoyl-2-(5Z,8Z,11Z,14Z)-eicosatetraenoyl-sn-glycero-3-phospho-1D-myo-inositol 4,5-bisphosphate + ATP = 1-octadecanoyl-2-(5Z,8Z,11Z,14Z-eicosatetraenoyl)-sn-glycero-3-phospho-(1D-myo-inositol 3,4,5-triphosphate) + ADP + H(+) [RHEA:43396]
  a 1,2-diacyl-sn-glycero-3-phospho-(1D-myo-inositol) + ATP = a 1,2-diacyl-sn-glycero-3-phospho-(1D-myo-inositol-3-phosphate) + ADP + H(+) [RHEA:12709]

Pathway: phosphatidylinositol phosphate biosynthesis (phospholipid metabolism) in Tursiops truncatus.
